Cysteine and methionine metabolism in Sphingomonas hominis
Subsystem of 2741495.3 (emmamglass/ProbioticsAndWomensHealth), a genome-scale metabolic model of Sphingomonas hominis. It holds 23 reactions and 33 genes.
The model file names no subsystems; reactions are grouped by the subsystem or pathway that their identifiers have in BiGG, VMH, KEGG or MetaCyc, so a group may be only a fragment of its pathway.
The model names genes by KEGG entries, such as tmr:Tmar_1098. These are probably homologs, not this organism's own genes.

- methylthioribose-1-phosphate + Adenine => Phosphate + 5-Methylthioadenosine in the cytosol. S-Methyl-5'-Thioadenosine:Phosphate S-Methyl-5-Thio-Alpha-D-Ribosyl-Transferase (EC 2.4.2.28), encoded by tmr:Tmar_1098.
- S-Adenosylmethioninamine + Putrescine <=> Spermidine + H+ + 5-Methylthioadenosine in the cytosol. Putrescine Aminopropyltransferase (EC 2.5.1.16), encoded by ncy:NOCYR_4108 or tco:Theco_1036.
- Spermine + H+ + 5-Methylthioadenosine <=> Spermidine + S-Adenosylmethioninamine in the cytosol. S-Adenosylmethioninamine:Spermidine 3-Aminopropyltransferase (EC 2.5.1.16, 2.5.1.22), encoded by ncy:NOCYR_4108 or tco:Theco_1036.
- Succinyl-CoA + L-Homoserine => O-Succinyl-L-homoserine + CoA in the cytosol. Homoserine O-Succinyltransferase (EC 2.3.1.46), encoded by sphs:ETR14_23785 or pbas:SMSP2_01647 or gni:GNIT_0858 or stax:MC45_14290.
- Acetyl-CoA + L-Homoserine => CoA + O-Acetyl-L-homoserine in the cytosol. Acetyl-CoA:L-homoserine O-acetyltransferase (EC 2.3.1.31), encoded by sphs:ETR14_23785 or pbas:SMSP2_01647 or gni:GNIT_0858 or stax:MC45_14290.
- H2S + O-Acetyl-L-homoserine => Homocysteine + Acetate in the cytosol. O-Acetyl-L-Homoserine:Hydrogen Sulfide S-(3-Amino-3-Carboxypropyl)Transferase (EC 2.5.1.49, 4.2.99.10), encoded by rpm:RSPPHO_02409.
- 5-Methyltetrahydrofolate + Homocysteine <=> L-Methionine + Tetrahydrofolate in the cytosol. 5-Methyltetrahydrofolate:L-homocysteine S-methyltransferase (EC 2.1.1.13), encoded by smy:BJP26_06130 or stax:MC45_11455 or daa:AKL17_2636.
- L-Methionine + H2O + ATP => Phosphate + PPi + S-Adenosyl-L-methionine + H+ in the cytosol. Methionine Adenosyltransferase (EC 2.5.1.6), encoded by stax:MC45_09490.
- DNA cytosine + S-Adenosyl-L-methionine <=> DNA 5-methylcytosine + S-Adenosyl-homocysteine + H+ in the cytosol. DNA (cytosine-5-)-methyltransferase (EC 2.1.1.37), encoded by ank:AnaeK_3948 or cna:AB433_00315 or mbh:MMB_0688 or gle:CJD39_08640.
- H2O + S-Adenosyl-homocysteine <=> Homocysteine + Adenosine in the cytosol. ADENOSYLHOMOCYSTEINASE-RXN (EC 3.3.1.1), encoded by splm:BXU08_02095.
- Homocysteine + 5-Methyltetrahydropteroyltri-L-glutamate => L-Methionine + Tetrahydropteroyltri-L-glutamate in the cytosol. 5-Methyltetrahydropteroyltriglutamate---Homocysteine S-Methyltransferase (EC 2.1.1.14), encoded by span:AWL63_20160.
- H2O + L-Methionine => MTTL + NH3 + 2-Oxobutyrate in the cytosol. L-Methionine methanethiol-lyase (deaminating) (EC 4.4.1.11), encoded by sphc:CVN68_18335 or cbi:CLJ_B0032.
- H2O + L-Methionine + trdox <=> L-Methionine S-oxide + trdrd in the cytosol. L-methionine:oxidized-thioredoxin S-oxidoreductase (EC 1.8.4.13, 1.8.4.14), encoded by sphf:DM480_02925.
- Sulfite + Mercaptopyruvate <=> Pyruvate + H2S2O3 in the cytosol. 3-Mercaptopyruvate:cyanide sulfurtransferase (EC 2.8.1.2), encoded by avi:Avi_1877 or sphq:BWQ93_18025.
- L-Cystine + H2O <=> Thiocysteine + NH3 + Pyruvate in the cytosol. L-Cystine L-Cysteine-Lyase (Deaminating) (EC 4.4.1.1, 4.4.1.8), encoded by span:AWL63_09265.
- Acetyl-CoA + L-Serine <=> CoA + O-Acetyl-L-serine in the cytosol. Serine Acetyltransferase (EC 2.3.1.30), encoded by spau:DRN02_002910 or mpl:Mpal_1220 or paw:PAZ_c18420.
- H2S + O-Acetyl-L-serine => Acetate + L-Cysteine in the cytosol. Cysteine Synthase (EC 2.5.1.47, 2.5.1.65), encoded by snj:A7E77_03285 or sphf:DM480_13975 or npn:JI59_20670 or pfla:Pflav_073950.
- Mercaptopyruvate + L-Glutamate <=> 2-Oxoglutarate + L-Cysteine in the cytosol. CGT (EC 2.6.1.1, 2.6.1.3), encoded by snj:A7E77_08345.
- L-Cysteate + 2-Oxoglutarate <=> 3-Sulfopyruvate + L-Glutamate in the cytosol. L-Cysteate:2-oxoglutarate aminotransferase (EC 2.6.1.1), encoded by snj:A7E77_08345.
- 3-Sulfinoalanine + 2-Oxoglutarate <=> 3-Sulfinopyruvate + L-Glutamate in the cytosol. 3-Sulfino-L-Alanine:2-Oxoglutarate Aminotransferase (EC 2.6.1.1), encoded by snj:A7E77_08345.
- (2R)-3-Sulfolactate + NAD <=> NADH + H+ + 3-Sulfopyruvate in the cytosol. (R)-2-hydroxyacid:NAD+ oxidoreductase (EC 1.1.1.272, 1.1.1.337), encoded by sphf:DM480_11210.
- H2O + L-Cysteine => NH3 + Pyruvate + H+ + H2S in the cytosol. L-Cysteine Hydrogen-Sulfide-Lyase (Deaminating; Pyruvate-Forming) (EC 4.1.99.1, 4.4.1.1, 4.4.1.28), encoded by span:AWL63_09265.
- (2R)-2-azaniumyl-4-{[(2R)-2-azaniumyl-2-carboxylatoethyl]sulfanyl}butanoate + H2O => NH3 + Pyruvate + Homocysteine in the cytosol. Beta-cystathionase (EC 4.4.1.8), encoded by span:AWL63_09265.

Genes: ank:AnaeK_3948, cna:AB433_00315, mbh:MMB_0688, gle:CJD39_08640, tmr:Tmar_1098, stax:MC45_09490, rpm:RSPPHO_02409, smy:BJP26_06130, stax:MC45_11455, daa:AKL17_2636, snj:A7E77_08345, sphs:ETR14_23785, pbas:SMSP2_01647, gni:GNIT_0858, stax:MC45_14290, snj:A7E77_03285, sphf:DM480_13975, npn:JI59_20670, pfla:Pflav_073950, sphc:CVN68_18335, cbi:CLJ_B0032, avi:Avi_1877, sphq:BWQ93_18025, span:AWL63_20160, ncy:NOCYR_4108, tco:Theco_1036, spau:DRN02_002910, mpl:Mpal_1220, paw:PAZ_c18420, splm:BXU08_02095, sphf:DM480_11210, span:AWL63_09265, sphf:DM480_02925